Glycogen biosynthesis in Pedobacter changchengzhani

Class: Glycan biosynthesis. Proteins placed by automatic annotation (unreviewed entries).

Member: starch synthase (EC 2.4.1.21). Genes: glgA (EZJ43_07105, A0A4R5MNX3)
  [(1->4)-alpha-D-glucosyl](n) + ADP-alpha-D-glucose = [(1->4)-alpha-D-glucosyl](n+1) + ADP + H(+) [RHEA:18189]
Other members. Genes: glgB (EZJ43_05150, A0A4V3A083)
